One subsystem of Gut microbiome atlas model msp_1437, a genome-scale metabolic model of unclassified Lachnoclostridium (metagenomic species pangenome msp_1437): 3 reactions.
The model file names no subsystems; reactions are grouped by the subsystem or pathway that their identifiers have in BiGG, VMH, KEGG or MetaCyc, so a group may be only a fragment of its pathway.

1. Ammonia:(acceptor) oxidoreductase, EC 1.7.1.10, 1.7.99.1
   NADH + 2 H+ + Hydroxylamine → H2O + NAD + NH3  (cytosol)

2. ATP:carbamate phosphotransferase, EC 2.7.2.2
   ADP + Carbamoylphosphate → ATP + H+ + Carbamate  (cytosol)

3. Ammonia:ferredoxin oxidoreductase, EC 1.7.7.1
   8 H+ + Nitrite + 6 Reducedferredoxin → 2 H2O + NH3 + 6 Oxidizedferredoxin  (cytosol)

Subsystem: Nitrogen metabolism